Pathway: Integrated stress response (ISR) signaling pathway - Syntrophomonas wolfei
KEGG pathway swo04156
Organism: Syntrophomonas wolfei (Prokaryotes > Bacteria > Clostridia > Syntrophomonas)
The steps and any description are KEGG's general ones. This genome's genes are matched to them by orthology.
Class: Cellular Processes > Cell growth and death

## Genes
  Swol_R0045: tRNA-Met [K14230]
  Swol_R0060: tRNA-Met [K14230]
  Swol_R0062: tRNA-Met [K14230]
  Swol_0386: Molecular chaperone-like protein [K04043]
  Swol_0490: chaperone protein DnaK [K04043]
  Swol_1452: molecular chaperone DnaK [K04043]
  Swol_1578: chaperone DnaK [K04043]
  Swol_1855: conserved hypothetical protein [K04077; EC 5.6.1.7]
